Organism: Oryza sativa Kitaake
Source: MapMan bin assignment (PLAZA 5.0)

Citrate synthase (1):
OsKitaake02g099900

Aconitase (2):
OsKitaake03g030500, OsKitaake08g058600

Isocitrate lyase (1):
OsKitaake07g168800

Malate synthase (1):
OsKitaake04g176700

Peroxisomal NAD-dependent malate dehydrogenase (2):
OsKitaake03g356400 OsKitaake12g221800

Acetate-malate shunt (2):
OsKitaake03g149600, OsKitaake03g149700

MapMan bin: Lipid metabolism > lipid degradation > fatty acid degradation > glyoxylate cycle
Identifier: 5.7.3.6
Parent bin: Lipid metabolism > lipid degradation > fatty acid degradation
Child terms with annotated genes: Lipid metabolism > lipid degradation > fatty acid degradation > glyoxylate cycle > citrate synthase (1); Lipid metabolism > lipid degradation > fatty acid degradation > glyoxylate cycle > aconitase (2); Lipid metabolism > lipid degradation > fatty acid degradation > glyoxylate cycle > isocitrate lyase (1); Lipid metabolism > lipid degradation > fatty acid degradation > glyoxylate cycle > malate synthase (1); Lipid metabolism > lipid degradation > fatty acid degradation > glyoxylate cycle > peroxisomal NAD-dependent malate dehydrogenase (2); Lipid metabolism > lipid degradation > fatty acid degradation > glyoxylate cycle > acetate-malate shunt (2)
